AMP biosynthesis via salvage pathway in Devosia enhydra

Class: Purine metabolism. Proteins placed by automatic annotation (unreviewed entries).

Sub-pathway: AMP from ADP
Step 1 of 1: adenylate kinase (EC 2.7.4.3). Genes: adk (SAMN02983003_0330, A0A1K2HTI9)
  AMP + ATP = 2 ADP [RHEA:12973]

Sub-pathway: AMP from adenine
Step 1 of 1: adenine phosphoribosyltransferase (EC 2.4.2.7). Genes: apt (SAMN02983003_1466, A0A1K2HW23)
  AMP + diphosphate = 5-phospho-alpha-D-ribose 1-diphosphate + adenine [RHEA:16609]
